Citrate cycle (TCA cycle) - Natronobacterium lacisalsi
KEGG pathway hlc00020
Organism: Natronobacterium lacisalsi (Prokaryotes > Archaea > Methanobacteriota > Natronobacterium)
The steps and any description are KEGG's general ones. This genome's genes are matched to them by orthology.
Class: Metabolism > Carbohydrate metabolism

## Citrate cycle (TCA cycle, Krebs cycle) (module M00009, complete in this genome)
(1) Acetyl-CoA + Oxaloacetate <=> Citrate. Citrate + CoA <=> Acetyl-CoA + H2O + Oxaloacetate (R00351, EC 2.3.3.1, 2.3.3.5). Catalysed by citrate synthase: CHINAEXTREME07545.
(2) Citrate <=> Isocitrate. Citrate <=> cis-Aconitate + H2O (R01325, EC 4.2.1.3). Catalysed by aconitate hydratase: CHINAEXTREME06395, CHINAEXTREME16315. Then: Isocitrate <=> cis-Aconitate + H2O (R01900, EC 4.2.1.3). Catalysed by aconitate hydratase: CHINAEXTREME06395, CHINAEXTREME16315. Alternatively: Citrate <=> Isocitrate (R01324, EC 4.2.1.3). Catalysed by aconitate hydratase: CHINAEXTREME06395, CHINAEXTREME16315.
(3) Isocitrate => 2-Oxoglutarate. Isocitrate + NADP+ <=> Oxalosuccinate + NADPH + H+ (R01899, EC 1.1.1.42). Catalysed by isocitrate dehydrogenase: CHINAEXTREME01745. Then: Oxalosuccinate <=> 2-Oxoglutarate + CO2 (R00268, EC 1.1.1.42). Catalysed by isocitrate dehydrogenase: CHINAEXTREME01745. Alternatively: Isocitrate + NADP+ <=> 2-Oxoglutarate + CO2 + NADPH + H+ (R00267, EC 1.1.1.42). Catalysed by isocitrate dehydrogenase: CHINAEXTREME01745.
(4) 2-Oxoglutarate + Enzyme N6-(lipoyl)lysine => [Dihydrolipoyllysine-residue succinyltransferase] S-succinyldihydrolipoyllysine. Reaction R00621 then R03316 or R01700. No gene is listed for this step.
(5) [Dihydrolipoyllysine-residue succinyltransferase] S-succinyldihydrolipoyllysine <=> Succinyl-CoA + Enzyme N6-(dihydrolipoyl)lysine. Reaction R02570. No gene is listed for this step.
(6) Enzyme N6-(dihydrolipoyl)lysine <=> Enzyme N6-(lipoyl)lysine. Enzyme N6-(dihydrolipoyl)lysine + NAD+ <=> Enzyme N6-(lipoyl)lysine + NADH + H+ (R07618, EC 1.8.1.4). Catalysed by dihydrolipoyl dehydrogenase: CHINAEXTREME05950.
- Alternative to steps 4-5: 2-Oxoglutarate <=> Succinyl-CoA. 2 Reduced ferredoxin + Succinyl-CoA + CO2 + 2 H+ <=> 2 Oxidized ferredoxin + 2-Oxoglutarate + CoA (R01197, EC 1.2.7.11, 1.2.7.3). Catalysed by 2-oxoglutarate/2-oxoacid ferredoxin oxidoreductase subunit alpha: CHINAEXTREME13305; 2-oxoglutarate/2-oxoacid ferredoxin oxidoreductase subunit beta: CHINAEXTREME13300.
(7) Succinyl-CoA <=> Succinate. ATP + Succinate + CoA <=> ADP + Orthophosphate + Succinyl-CoA (R00405, EC 6.2.1.5). Catalysed by succinyl-CoA synthetase alpha subunit: CHINAEXTREME10650; succinyl-CoA synthetase beta subunit: CHINAEXTREME10645.
(8) Succinate <=> Fumarate. Quinone + Succinate <=> Hydroquinone + Fumarate (R02164, EC 1.3.5.1). Catalysed by succinate dehydrogenase flavoprotein subunit: CHINAEXTREME02880, CHINAEXTREME18865, CHINAEXTREME18945; succinate dehydrogenase iron-sulfur subunit: CHINAEXTREME18870; succinate dehydrogenase cytochrome b subunit: CHINAEXTREME18880; succinate dehydrogenase membrane anchor subunit: CHINAEXTREME18875.
(9) Fumarate <=> (S)-Malate. (S)-Malate <=> Fumarate + H2O (R01082, EC 4.2.1.2). Catalysed by fumarate hydratase, class II: aspA (CHINAEXTREME15025).
(10) (S)-Malate <=> Oxaloacetate. (S)-Malate + NAD+ <=> Oxaloacetate + NADH + H+ (R00342, EC 1.1.1.37). Catalysed by malate dehydrogenase: CHINAEXTREME04405.

## Pyruvate oxidation, pyruvate => acetyl-CoA (module M00307, complete in this genome)
(1) Pyruvate + Thiamin diphosphate => 2-(alpha-Hydroxyethyl)thiamine diphosphate. Pyruvate + Thiamin diphosphate <=> 2-(alpha-Hydroxyethyl)thiamine diphosphate + CO2 (R00014, EC 1.2.4.1). Catalysed by pyruvate dehydrogenase E1 component subunit alpha: CHINAEXTREME05935; pyruvate dehydrogenase E1 component subunit beta: CHINAEXTREME05940.
(2) 2-(alpha-Hydroxyethyl)thiamine diphosphate + Enzyme N6-(lipoyl)lysine <=> [Dihydrolipoyllysine-residue acetyltransferase] S-acetyldihydrolipoyllysine + Thiamin diphosphate (R03270, EC 1.2.4.1). Catalysed by pyruvate dehydrogenase E1 component subunit alpha: CHINAEXTREME05935; pyruvate dehydrogenase E1 component subunit beta: CHINAEXTREME05940.
(3) [Dihydrolipoyllysine-residue acetyltransferase] S-acetyldihydrolipoyllysine <=> Acetyl-CoA + Enzyme N6-(dihydrolipoyl)lysine. Acetyl-CoA + Enzyme N6-(dihydrolipoyl)lysine <=> CoA + [Dihydrolipoyllysine-residue acetyltransferase] S-acetyldihydrolipoyllysine (R02569, EC 2.3.1.12). Catalysed by pyruvate dehydrogenase E2 component (dihydrolipoyllysine-residue acetyltransferase): CHINAEXTREME05945.
- Alternative to steps 1-3: Pyruvate => Acetyl-CoA. Pyruvate + CoA + NAD+ <=> Acetyl-CoA + CO2 + NADH + H+ (R00209, EC 1.2.1.104). Catalysed by pyruvate dehydrogenase E1 component subunit alpha: CHINAEXTREME05935; pyruvate dehydrogenase E1 component subunit beta: CHINAEXTREME05940; dihydrolipoyl dehydrogenase: CHINAEXTREME05950; pyruvate dehydrogenase E2 component (dihydrolipoyllysine-residue acetyltransferase): CHINAEXTREME05945. Alternatively: 2 Reduced ferredoxin + Acetyl-CoA + CO2 + 2 H+ <=> 2 Oxidized ferredoxin + Pyruvate + CoA (R01196, EC 1.2.7.1, 1.2.7.11). Catalysed by pyruvate ferredoxin oxidoreductase alpha subunit: CHINAEXTREME18215; pyruvate ferredoxin oxidoreductase beta subunit: CHINAEXTREME18210; 2-oxoglutarate/2-oxoacid ferredoxin oxidoreductase subunit alpha: CHINAEXTREME13305; 2-oxoglutarate/2-oxoacid ferredoxin oxidoreductase subunit beta: CHINAEXTREME13300.
(4) Enzyme N6-(dihydrolipoyl)lysine <=> Enzyme N6-(lipoyl)lysine. Reaction R07618 (CHINAEXTREME05950), as in step 6 of module M00009.

## Further reactions
- Oxaloacetate => Phosphoenolpyruvate. ATP + Oxaloacetate <=> ADP + Phosphoenolpyruvate + CO2 (R00341, EC 4.1.1.49). Catalysed by phosphoenolpyruvate carboxykinase (ATP): CHINAEXTREME13600.

## Modules complete in this genome
- Citrate cycle, first carbon oxidation, oxaloacetate => 2-oxoglutarate (M00010)
- Citrate cycle, second carbon oxidation, 2-oxoglutarate => oxaloacetate (M00011)
- Gluconeogenesis, oxaloacetate => fructose-6P (M00003)
- Citrate cycle (TCA cycle, Krebs cycle) (M00009)
- Pyruvate oxidation, pyruvate => acetyl-CoA (M00307)
